Hexose metabolism in Folsomia candida

Class: Carbohydrate metabolism. Proteins placed by automatic annotation (unreviewed entries).

Member: aldose 1-epimerase (EC 5.1.3.3). Genes: Fcan01_22600 (A0A226DD55), Fcan01_05161 (A0A226ESY6)
  alpha-D-glucose = beta-D-glucose [RHEA:10264]
  alpha-D-galactose = beta-D-galactose [RHEA:28675]
Member: hexokinase (EC 2.7.1.1); glucokinase (EC 2.7.1.2). Genes: Fcan01_14238 (A0A226E0L9)
  D-glucose + ATP = D-glucose 6-phosphate + ADP + H(+) [RHEA:17825]
  a D-hexose + ATP = a D-hexose 6-phosphate + ADP + H(+) [RHEA:22740]
  D-fructose + ATP = D-fructose 6-phosphate + ADP + H(+) [RHEA:16125]
Member: hexokinase (EC 2.7.1.1); glucokinase (EC 2.7.1.2). Genes: Fcan01_23411 (A0A226D844)
  D-glucose + ATP = D-glucose 6-phosphate + ADP + H(+) [RHEA:17825]
  a D-hexose + ATP = a D-hexose 6-phosphate + ADP + H(+) [RHEA:22740]
  D-fructose + ATP = D-fructose 6-phosphate + ADP + H(+) [RHEA:16125]
  D-mannose + ATP = D-mannose 6-phosphate + ADP + H(+) [RHEA:11028]
